# Phytohormone action > cytokinin > perception and signal transduction

Organism: Miscanthus sinensis
Source: MapMan bin assignment (PLAZA 5.0)

Phytohormone action > cytokinin > perception and signal transduction > receptor protein (AHK) (6):
Misin01G103300, Misin02G090800, Misin05G409600, Misin06G376900, Misin07G487800, Misin08G279200

Phytohormone action > cytokinin > perception and signal transduction > signal transducer (AHP) (10):
- Misin03G120900
- Misin04G127200
- Misin05G273300
- Misin06G253200
- Misin07G269300
- Misin13G149500
- Misin16G080700
- Misin16G207600
- Misin17G083900
- Misin17G206500

Phytohormone action > cytokinin > perception and signal transduction > signalling pathway activator (CKI1) (2):
Misin02G201200, Misin18G072300

Phytohormone action > cytokinin > perception and signal transduction > B-type ARR response activator (15):
- Misin18G207800
- Misin01G431000
- Misin14G077800
- Misin18G072400
- Misin06G361700
- Misin08G310800
- Misin05G353900
- Misin07G064400
- Misin10G037300
- Misin19G184300
- Misin18G190500
- Misin02G436900
- Misin08G064400
- Misin18G190900
- Misin19G074700

Phytohormone action > cytokinin > perception and signal transduction > A-type ARR response negative regulator (25):
Misin04G118100 Misin06G413000 Misin06G415100 Misin07G150100 Misin07G363400 Misin07G414800 Misin08G166000 Misin08G209900 Misin09G018800 Misin11G089000 Misin11G152700 Misin11G246600 Misin12G090700 Misin12G153600 Misin12G271800 Misin13G071400 Misin13G081200 Misin13G081400 Misin14G013200 Misin15G004500 Misin15G026400 Misin15G054700 MisinT221200 MisinT223500 MisinT278400

Identifier: 11.4.2
Parent bin: Phytohormone action > cytokinin
Child terms with annotated genes: Phytohormone action > cytokinin > perception and signal transduction > receptor protein (AHK) (6); Phytohormone action > cytokinin > perception and signal transduction > signal transducer (AHP) (10); Phytohormone action > cytokinin > perception and signal transduction > signalling pathway activator (CKI1) (2); Phytohormone action > cytokinin > perception and signal transduction > B-type ARR response activator (15); Phytohormone action > cytokinin > perception and signal transduction > A-type ARR response negative regulator (25)
